Organism: Cucumis sativus
Source: MapMan bin assignment (MapMan store resource 536)

Component (1):
csav3_2g004570

E2 component Ubc7/13/14 (1):
csav3_1g033990

Adaptor component HRD3 (1):
csav3_1g007190

Substrate recruitment component EBS6/OS9 (1):
csav3_1g028340

Plant-specific component EBS7 (1):
csav3_1g031840

Plant-specific component PAWH (1):
csav3_5g004410

MapMan bin: Protein homeostasis > ubiquitin-proteasome system > membrane-associated protein degradation > ER-associated protein degradation (ERAD) > HRD1 E3 ubiquitin ligase complex
Identifier: 19.2.4.2.1
Parent bin: Protein homeostasis > ubiquitin-proteasome system > membrane-associated protein degradation > ER-associated protein degradation (ERAD)
Child terms with annotated genes: Protein homeostasis > ubiquitin-proteasome system > membrane-associated protein degradation > ER-associated protein degradation (ERAD) > HRD1 E3 ubiquitin ligase complex > E3 ubiquitin ligase component HRD1 (1); Protein homeostasis > ubiquitin-proteasome system > membrane-associated protein degradation > ER-associated protein degradation (ERAD) > HRD1 E3 ubiquitin ligase complex > E2 ubiquitin-conjugating component Ubc7/13/14 (1); Protein homeostasis > ubiquitin-proteasome system > membrane-associated protein degradation > ER-associated protein degradation (ERAD) > HRD1 E3 ubiquitin ligase complex > adaptor protein component HRD3 (1); Protein homeostasis > ubiquitin-proteasome system > membrane-associated protein degradation > ER-associated protein degradation (ERAD) > HRD1 E3 ubiquitin ligase complex > substrate recruitment component EBS6/OS9 (1); Protein homeostasis > ubiquitin-proteasome system > membrane-associated protein degradation > ER-associated protein degradation (ERAD) > HRD1 E3 ubiquitin ligase complex > associated plant-specific component EBS7 (1); Protein homeostasis > ubiquitin-proteasome system > membrane-associated protein degradation > ER-associated protein degradation (ERAD) > HRD1 E3 ubiquitin ligase complex > associated plant-specific component PAWH (1)
